1777.3 (emmamglass/ProbioticsAndWomensHealth): Nitrogen metabolism
Organism: Mycobacterium gastri
6 reactions and 21 genes.
The model file names no subsystems; reactions are grouped by the subsystem or pathway that their identifiers have in BiGG, VMH, KEGG or MetaCyc, so a group may be only a fragment of its pathway.
Gene identifiers with a prefix, such as reh:H16_B0658, appear to be sequence matches in KEGG and can belong to other species.

- Ethylnitronate + O2 + H+ + FMNH2 <=> Nitrite + H2O + FMN + Acetaldehyde in the cytosol. ethylnitronate:oxygen 2-oxidoreductase (nitrite-forming) (EC 1.13.12.16), encoded by reh:H16_B0658 or mkn:MKAN_00920 or tbh:Tbon_12450 or mkn:MKAN_26000 or mkn:MKAN_24965.
- 3 NADH + 4 H+ + Nitrite => NH4OH + H2O + 3 NAD in the cytosol. ammonium-hydroxide:NADP+ oxidoreductase (EC 1.7.1.4), encoded by mkn:MKAN_16835 or mkn:MKAN_16830 or actn:L083_4144 or mye:AB431_13835 or mchi:AN480_05130 or mye:AB431_13830.
- H2O + Nitrite + 2 Oxidizedferredoxin <=> 3 H+ + Nitrate + 2 Reducedferredoxin in the cytosol. Nitrite:ferredoxin oxidoreductase (EC 1.7.7.2), encoded by agv:OJF2_33350.
- N2 + 16 H2O + 16 ATP + 8 Reducedferredoxin <=> 16 ADP + 16 Phosphate + 2 NH3 + 6 H+ + 8 Oxidizedferredoxin + H2 in the cytosol. reduced ferredoxin:dinitrogen oxidoreductase (ATP-hydrolysing) (EC 1.18.6.1), encoded by geo:Geob_2455 or dku:Desku_2205 or chd:Calhy_2145.
- Cyanate + H+ + H2CO3 <=> CO2 + Carbamate in the cytosol. Cyanate Lyase (EC 4.2.1.104), encoded by mkn:MKAN_19285 or mkn:MKAN_01600.
- Carbamate + ATP <=> ADP + Carbamoylphosphate in the cytosol. ATP:carbamate phosphotransferase (EC 2.7.2.2), encoded by mkn:MKAN_26610 or haxi:HAALTHF_04080n or mkn:MKAN_26615 or fsy:FsymDg_3316.

Genes: mkn:MKAN_26610, haxi:HAALTHF_04080n, mkn:MKAN_26615, fsy:FsymDg_3316, reh:H16_B0658, mkn:MKAN_00920, tbh:Tbon_12450, mkn:MKAN_26000, mkn:MKAN_24965, mkn:MKAN_16835, mkn:MKAN_16830, actn:L083_4144, mye:AB431_13835, mchi:AN480_05130, mye:AB431_13830, geo:Geob_2455, dku:Desku_2205, chd:Calhy_2145, agv:OJF2_33350, mkn:MKAN_19285, mkn:MKAN_01600